One subsystem of EMBL GEMs Marinifilum fragile JCM 15579, a genome-scale metabolic model of Marinifilum fragile JCM 15579: 49 reactions and 23 genes.
The model file names no subsystems; reactions are grouped by the subsystem or pathway that their identifiers have in BiGG, VMH, KEGG or MetaCyc, so a group may be only a fragment of its pathway.

- D-Arabinose 5-phosphate + H2O + Phosphoenolpyruvate => 3-Deoxy-D-manno-octulosonate 8-phosphate + Phosphate in the cytosol. 3-deoxy -D-manno-octulosonic -acid 8-phosphate synthase (EC 2.5.1.55), encoded by WP_054722789.1.
- H2O + 3-Deoxy-D-manno-octulosonate 8-phosphate => 3-Deoxy-D-manno-2-octulosonate + Phosphate in the cytosol. 3-deoxy-manno-octulosonate-8-phosphatase (EC 3.1.3.45), encoded by WP_054716208.1.
- CTP + 3-Deoxy-D-manno-2-octulosonate => CMP-3-deoxy-D-manno-octulosonate + Diphosphate in the cytosol. 3-deoxy-manno-octulosonate cytidylyltransferase (EC 2.7.7.38), encoded by WP_054718985.1.
- CMP-3-deoxy-D-manno-octulosonate + 2,3,2'3'-Tetrakis(beta-hydroxymyristoyl)-D-glucosaminyl-1,6-beta-D-glucosamine 1,4'-bisphosphate => CMP + H+ + KDO-lipid IV(A) in the cytosol. 3-deoxy-D-manno-octulosonic acid transferase (EC 2.4.99.12), encoded by WP_054719383.1.
- CMP-3-deoxy-D-manno-octulosonate + KDO-lipid IV(A) => CMP + H+ + KDO(2)-lipid IV(A) in the cytosol. 3-deoxy-D-manno-octulosonic acid transferase (EC 2.4.99.13), encoded by WP_054719383.1.
- Dodecanoyl-ACP (n-C12:0ACP) + KDO(2)-lipid IV(A) => Acyl carrier protein + KDO(2)-lipid IV(A) with laurate in the cytosol. Endotoxin Synthesis (lauroyl transferase) (EC 2.3.1.241), encoded by WP_054714485.1.
- (R)-3-Hydroxytetradecanoyl-[acyl-carrier protein] + UDP-N-acetyl-D-glucosamine <=> Acyl carrier protein + UDP-3-O-(3-hydroxytetradecanoyl)-N-acetylglucosamine in the cytosol. UDP-N-acetylglucosamine acyltransferase (EC 2.3.1.129), encoded by WP_054719578.1.
- (R)-3-Hydroxytetradecanoyl-[acyl-carrier protein] + UDP-2-N-acetylglucose-2,3-diamine <=> Acyl carrier protein + H+ + UDP-3-N-(3-hydroxytetradecanoyl)-2-N-acetylglucosediamine in the cytosol. UDP-2-N-acetylglucose-2,3-diamine acyltransferase, encoded by WP_054719578.1.
- H2O + UDP-3-N-(3-hydroxytetradecanoyl)-2-N-acetylglucosediamine => Acetate + UDP-3-N-(3-hydroxytetradecanoyl)-glucose-2,3-diamine in the cytosol. UDP-3-N-2-N-acetylglucosediamine deacetylase, no gene assigned.
- (R)-3-Hydroxytetradecanoyl-[acyl-carrier protein] + UDP-3-N-(3-hydroxytetradecanoyl)-glucose-2,3-diamine => Acyl carrier protein + H+ + UDP-2,3-bis(3-hydroxytetradecanoyl)glucosediamine in the cytosol. UDP-3-N-(3-hydroxymyristoyl)glucosediamine 2-N-acyltransferase, encoded by WP_054719574.1.
- 2,3-Bis(3-hydroxytetradecanoyl)-beta-D-glucosediamine 1-phosphate + UDP-2,3-bis(3-hydroxytetradecanoyl)glucosediamine => H+ + UDP + Lipid A Disaccharide (glucosediaminyl) in the cytosol. Lipid A disaccaride synthase (glucosediaminyl), encoded by WP_054721054.1.
- ATP + Lipid A Disaccharide (glucosediaminyl) => ADP + H+ + 2,3,2'3'-Tetrakis(beta-hydroxymyristoyl)-D-glucosaminyl-1,6-beta-D-glucosediaminyl 1,4'-bisphosphate in the cytosol. Tetraacyldisaccharide 4'kinase (glucosediaminyl), encoded by WP_054716436.1.
- CMP-3-deoxy-D-manno-octulosonate + 2,3,2'3'-Tetrakis(beta-hydroxymyristoyl)-D-glucosaminyl-1,6-beta-D-glucosediaminyl 1,4'-bisphosphate => CMP + H+ + KDO-lipid IV(A) (glucosediaminyl) in the cytosol. 3-deoxy-D-manno-octulosonic acid transferase (glucosediaminyl), no gene assigned.
- CMP-3-deoxy-D-manno-octulosonate + KDO-lipid IV(A) (glucosediaminyl) => CMP + H+ + KDO(2)-lipid IV(A) (glucosediaminyl) in the cytosol. 3-deoxy-D-manno-octulosonic acid transferase (glucosediaminyl), no gene assigned.
- Dodecanoyl-ACP (n-C12:0ACP) + KDO(2)-lipid IV(A) (glucosediaminyl) => Acyl carrier protein + KDO(2)-lipid IV(A) with laurate (glucosediaminyl) in the cytosol. Endotoxin Synthesis (lauroyl transferase) (glucosediaminyl), no gene assigned.
- Myristoyl-ACP (n-C14:0ACP) + KDO(2)-lipid IV(A) with laurate (glucosediaminyl) => Acyl carrier protein + KDO(2)-lipid (A) (glucosediaminyl) in the cytosol. Endotoxin Synthesis (myristoyl transferase) (glucosediaminyl), no gene assigned.
- ADP-L-glycero-D-manno-heptose + KDO(2)-lipid (A) (glucosediaminyl) => ADP + H+ + Heptosyl-kdo2-lipidA (glucosediaminyl) in the cytosol. Heptosyltransferase I (LPS core synthesis) (glucosediaminyl), encoded by WP_054715132.1.
- ADP-L-glycero-D-manno-heptose + Heptosyl-kdo2-lipidA (glucosediaminyl) => ADP + H+ + Heptosyl-heptosyl-kdo2-lipidA (glucosediaminyl) in the cytosol. Heptosyltransferase II (LPS core synthesis) (glucosediaminyl), no gene assigned.
- UDPglucose + Heptosyl-heptosyl-kdo2-lipidA (glucosediaminyl) => H+ + UDP + Glucosyl-heptosyl-heptosyl-kdo2-lipidA (glucosediamine) in the cytosol. Glucosyltransferase (LPS core synthesis) (glucosediamine) (glucosyl-(1->4Hep1)-heptosyl-(1->3)-heptosyl-(1->5)-kdo2-lipidA), no gene assigned.
- ADP-L-glycero-D-manno-heptose + Glucosyl-heptosyl-heptosyl-kdo2-lipidA (glucosediamine) => ADP + H+ + Heptosyl-glucosyl-heptosyl-heptosyl-kdo2-lipidA (glucosediamine) in the cytosol. Heptosyltransferase (LPS core synthesis) (glucosediamine) (heptosyl-(1->3Hep2)-glucosyl-(1->4Hep1)-heptosyl-(1->3)-heptosyl-(1->5)-kdo2-lipidA), no gene assigned.
- ATP [cytosol] + H2O [cytosol] + Heptosyl-glucosyl-heptosyl-heptosyl-kdo2-lipidA (glucosediamine) [cytosol] => ADP [cytosol] + H+ [cytosol] + Phosphate [cytosol] + Heptosyl-glucosyl-heptosyl-heptosyl-kdo2-lipidA (glucosediamine) [periplasm]. Geobacter metallireucens modelified lipid A transport via ABC system (periplasm), encoded by WP_054721068.1.
- Undecaprenyl phosphate-4-amino-4-deoxy-L-arabinose + Heptosyl-glucosyl-heptosyl-heptosyl-kdo2-lipidA (glucosediamine) => Undecaprenyl phosphate + 4-Amino-4-deoxy-L-arabinose modified core oligosaccharide lipid A (G. metallireducens, variant 2) in the periplasm. 4-amino-4-deoxy-L-arabinotransferase (LPS lipid A modification, periplasmic face of membrane)), no gene assigned.
- ATP [cytosol] + H2O [cytosol] + 4-Amino-4-deoxy-L-arabinose modified core oligosaccharide lipid A (G. metallireducens, variant 2) [periplasm] => ADP [cytosol] + H+ [cytosol] + Phosphate [cytosol] + 4-Amino-4-deoxy-L-arabinose modified core oligosaccharide lipid A (G. metallireducens, variant 2) [extracellular space]. G. metallireducens core lipid A transport via ABC system (periplasm to extracellular), no gene assigned.
- Undecaprenyl phosphate [periplasm] => Undecaprenyl phosphate [cytosol]. Undecaprenyl phosphate transport (cytoplasm to periplasm), no gene assigned.
- Undecaprenyl phosphate + UDPgalactose => UMP + Undecaprenyl-diphosphate-galactose in the cytosol. Galactosyltransferase LPS O antigen biosynthesis, no gene assigned.
- DTDP-L-rhamnose + Undecaprenyl-diphosphate-galactose => DTDP + H+ + Undecaprenyl-diphosphate-galactose-rhamnose in the cytosol. Rhamnosyl transferase LPS O antigen biosynthesis, no gene assigned.
- GDP-D-mannose + Undecaprenyl-diphosphate-galactose-rhamnose => GDP + H+ + Undecaprenyl-diphosphate-galactose-rhamnose-mannose in the cytosol. Mannosyl transferase LPS O antigen biosynthesis, no gene assigned.
- Undecaprenyl-diphosphate-galactose-rhamnose-mannose + CDP-abequose => CDP + H+ + Undecaprenyl diphosphate galactose-rhamnose-mannose-abequose in the cytosol. Abequosyl transferase LPS O antigen biosynthesis, no gene assigned.
- H2O + UDP-2,3-bis(3-hydroxytetradecanoyl)glucosediamine => 2 H+ + UMP + 2,3-Bis(3-hydroxytetradecanoyl)-beta-D-glucosediamine 1-phosphate in the cytosol. UDP-N-2,N-3-di-(3-hydroxyacyl)glucosediamine pyrophosphatase, encoded by WP_054716770.1.
- H2O + UDP-3-O-(3-hydroxytetradecanoyl)-N-acetylglucosamine => Acetate + UDP-3-O-(3-hydroxytetradecanoyl)-D-glucosamine in the cytosol. UDP-3-O-acetylglucosamine deacetylase (EC 3.5.1.108), encoded by WP_054719576.1.
- (R)-3-Hydroxytetradecanoyl-[acyl-carrier protein] + UDP-3-O-(3-hydroxytetradecanoyl)-D-glucosamine => Acyl carrier protein + H+ + UDP-2,3-bis(3-hydroxytetradecanoyl)glucosamine in the cytosol. UDP-3-O-(3-hydroxymyristoyl)glucosamine acyltransferase (EC 2.3.1.191), encoded by WP_054719574.1.
- 2,3-Bis(3-hydroxytetradecanoyl)-beta-D-glucosaminyl 1-phosphate + UDP-2,3-bis(3-hydroxytetradecanoyl)glucosamine => H+ + Lipid A Disaccharide + UDP in the cytosol. Lipid A disaccaride synthase (EC 2.4.1.182), encoded by WP_054721054.1.
- ATP + Lipid A Disaccharide => ADP + H+ + 2,3,2'3'-Tetrakis(beta-hydroxymyristoyl)-D-glucosaminyl-1,6-beta-D-glucosamine 1,4'-bisphosphate in the cytosol. Tetraacyldisaccharide 4'kinase (EC 2.7.1.130), encoded by WP_054716436.1.
- H2O + UDP-2,3-bis(3-hydroxytetradecanoyl)glucosamine => 2 H+ + 2,3-Bis(3-hydroxytetradecanoyl)-beta-D-glucosaminyl 1-phosphate + UMP in the cytosol. UDP-sugar hydrolase (EC 3.6.1.54), encoded by WP_054716770.1.
- KDO(2)-lipid IV(A) with laurate + Myristoyl-ACP (n-C14:0ACP) => Acyl carrier protein + KDO(2)-lipid (A) in the cytosol. Endotoxin Synthesis (myristoyl transferase) (EC 2.3.1.243), no gene assigned.
- ATP [cytosol] + H2O [cytosol] + KDO(2)-lipid (A) [cytosol] => ADP [cytosol] + H+ [cytosol] + Phosphate [cytosol] + KDO(2)-lipid (A) [periplasm]. Lipid A transport via ABC system (periplasm), encoded by WP_054719599.1 or WP_054721068.1.
- KDO(2)-lipid (A) + Phosphatidylethanolamine (dihexadec-9enoyl, n-C16:1) => 1,2-Diacyl-sn-glycerol (dihexadec-9-enoyl, n-C16:1) + Phosphoethanolamine KDO(2)-lipid (A) in the periplasm. Phosphoethanolamine transferase (c-C16:1), no gene assigned.
- ATP [cytosol] + H2O [cytosol] + Phosphoethanolamine KDO(2)-lipid (A) [periplasm] => ADP [cytosol] + H+ [cytosol] + Phosphate [cytosol] + Phosphoethanolamine KDO(2)-lipid (A) [extracellular space]. Phosphoethanolamine lipid A transport via ABC system (periplasm to extracellular), no gene assigned.
- Phosphoethanolamine KDO(2)-lipid (A) [periplasm] => Phosphoethanolamine KDO(2)-lipid (A) [extracellular space]. Phosphoethanolamine lipid A transport via vector (periplasm to extracellular), no gene assigned.
- Sedoheptulose 7-phosphate => D-Glycero-D-manno-heptose 7-phosphate in the cytosol. Sedoheptulose 7-phosphate isomerase (EC 5.3.1.28), encoded by WP_054716610.1.
- ATP + D-Glycero-D-manno-heptose 7-phosphate => ADP + D-Glycero-D-manno-heptose 1,7-bisphosphate + H+ in the cytosol. D-glycero-D-manno-heptose 7-phosphate kinase, encoded by WP_054716299.1 or WP_083464558.1.
- D-Glycero-D-manno-heptose 1,7-bisphosphate + H2O => D-Glycero-D-manno-heptose 1-phosphate + Phosphate in the cytosol. D-glycero-D-manno-heptose 1,7-bisphosphate phosphatase, encoded by WP_054714361.1.
- ATP + D-Glycero-D-manno-heptose 1-phosphate + H+ => ADP-D-glycero-D-manno-heptose + Diphosphate in the cytosol. D-glycero-D-manno-hepose 1-phosphate adenyltransferase (EC 2.7.7.70), encoded by WP_054716299.1 or WP_083464558.1.
- ADP-D-glycero-D-manno-heptose => ADP-L-glycero-D-manno-heptose in the cytosol. ADP-D-glycero-D-manno-heptose epimerase (EC 5.1.3.20), encoded by WP_054715662.1.
- NAD+ + UDP-N-acetyl-D-glucosamine <=> H+ + NADH + UDP-2-acetamido-2-deoxy-alpha-D-ribo-hexopyranos-3-ulose in the cytosol. UDP-N-acetylglucosamine 3-dehydrogenase, NAD-dependent, encoded by WP_054720138.1.
- L-Glutamate + UDP-2-acetamido-2-deoxy-alpha-D-ribo-hexopyranos-3-ulose <=> 2-Oxoglutarate + UDP-2-N-acetylglucose-2,3-diamine in the cytosol. UDP-2-acetamido-2-deoxy-alpha-D-ribo-hexopyranos-3-ulose 3-aminotransferase, encoded by WP_083464716.1.
- L-Glutamate + UDP-4-keto-pyranose <=> 2-Oxoglutarate + Uridine 5''-diphospho-{beta}-4-deoxy-4-amino-L-arabinose in the cytosol. UDP-4''-ketopentose:UDP-4-amino-4-deoxy-L-arabinose aminotransferase (EC 2.6.1.87), encoded by WP_054721138.1 or WP_083464617.1.
- NAD+ + UDP-D-glucuronate => CO2 + NADH + UDP-4-keto-pyranose in the cytosol. UDP-glucuronate C-4'' decarboxylase (EC 1.1.1.305), no gene assigned.
- Undecaprenyl phosphate-4-amino-4-deoxy-L-arabinose [cytosol] => Undecaprenyl phosphate-4-amino-4-deoxy-L-arabinose [periplasm]. Transport (cytoplasm to periplasm), no gene assigned.

Subsystem: Lipopolysaccharide Biosynthesis / Recycling